Purine nucleoside salvage in Aspergillus tanneri

Class: Purine metabolism. Proteins placed by automatic annotation (unreviewed entries).

Other members. Genes: EYZ11_009950 (A0A4S3J8P9)
